Organism: Phaeovulum veldkampii DSM 11550. Proteins placed by automatic annotation (unreviewed entries).

Other members. Genes: C5F46_08280 (A0A2T4JIG1)

Pathway: purine nucleoside salvage (purine metabolism) in Phaeovulum veldkampii DSM 11550.
